Purine metabolism - Candidatus Phytoplasma asiaticum
KEGG pathway pphy00230
Organism: Candidatus Phytoplasma asiaticum (Prokaryotes > Bacteria > Mycoplasmatota > Phytoplasma)
Genes are placed on KEGG's reference pathway by orthology. The organism may not use every step.
Only part of this genome's gene assignments is listed here.
Class: Metabolism > Nucleotide metabolism

## Reactions
* AMP <=> ADP. ATP + AMP <=> 2 ADP (R00127, EC 2.7.4.3). Catalysed by adenylate kinase: H7686_0000800.
* GMP <=> GDP. ATP + GMP <=> ADP + GDP (R00332, EC 2.7.4.8). Catalysed by guanylate kinase: gmk (H7686_0000835).
* dAMP <=> dADP. ATP + dAMP <=> ADP + dADP (R01547, EC 2.7.4.3). Catalysed by adenylate kinase: H7686_0000800.
* ADP => dADP. dADP + Thioredoxin disulfide + H2O <=> Thioredoxin + ADP (R02017, EC 1.17.4.1). Catalysed by ribonucleoside-diphosphate reductase alpha chain: nrdE (H7686_0002635); ribonucleoside-diphosphate reductase beta chain: nrdF (H7686_0001730).
* GDP => dGDP. dGDP + Thioredoxin disulfide + H2O <=> GDP + Thioredoxin (R02019, EC 1.17.4.1). Catalysed by ribonucleoside-diphosphate reductase alpha chain: nrdE; ribonucleoside-diphosphate reductase beta chain: nrdF.
* dGMP <=> dGDP. ATP + dGMP <=> ADP + dGDP (R02090, EC 2.7.4.8). Catalysed by guanylate kinase: gmk.
* dZMP => dZDP. dZMP + ATP <=> dZDP + ADP (R12852, EC 2.7.4.8). Catalysed by guanylate kinase: gmk.
* 2',3'-Cyclic AMP => 3'-AMP. 2',3'-Cyclic AMP + H2O <=> 3'-AMP (R03537, EC 3.1.4.16). Catalysed by 2',3'-cyclic-nucleotide 2'-phosphodiesterase: H7686_0000245.
* 2',3'-Cyclic GMP => Guanosine 3'-phosphate. 2',3'-Cyclic GMP + H2O <=> Guanosine 3'-phosphate (R05135, EC 3.1.4.16). Catalysed by 2',3'-cyclic-nucleotide 2'-phosphodiesterase: H7686_0000245.
